Pathway: Ubiquinone and other terpenoid-quinone biosynthesis - Paenibacillus kribbensis
KEGG pathway pkb00130
Organism: Paenibacillus kribbensis (Prokaryotes > Bacteria > Bacilli > Paenibacillus)
Projected from a reference pathway through KEGG orthologs, so not all of it need apply to this organism.
Class: Metabolism > Metabolism of cofactors and vitamins

## Menaquinone biosynthesis, futalosine pathway (module M00930, partly present)
1. Chorismate => 3-[(1-Carboxyvinyl)oxy]benzoate. Chorismate <=> 3-[(1-Carboxyvinyl)oxy]benzoate + H2O (R10666, EC 4.2.1.151). Catalysed by chorismate dehydratase: B4V02_10495.
2. 3-[(1-Carboxyvinyl)oxy]benzoate => 6-Amino-6-deoxyfutalosine. S-Adenosyl-L-methionine + 3-[(1-Carboxyvinyl)oxy]benzoate + H2O <=> 6-Amino-6-deoxyfutalosine + L-Methionine + HCO3- (R10667, EC 2.5.1.120). Catalysed by aminodeoxyfutalosine synthase: B4V02_04835.
3. 6-Amino-6-deoxyfutalosine => Futalosine. Reaction R10695. No gene is listed for this step.
4. Futalosine => Dehypoxanthine futalosine. Futalosine + H2O <=> Dehypoxanthine futalosine + Hypoxanthine (R08587, EC 3.2.2.26). Catalysed by futalosine hydrolase: B4V02_04885.
5. Dehypoxanthine futalosine => Cyclic dehypoxanthine futalosine. Dehypoxanthine futalosine + S-Adenosyl-L-methionine <=> Cyclic dehypoxanthine futalosine + 5'-Deoxyadenosine + L-Methionine (R08588, EC 1.21.98.1). Catalysed by cyclic dehypoxanthinyl futalosine synthase: B4V02_17615.
6. Cyclic dehypoxanthine futalosine => 1,4-Dihydroxy-6-naphthoate. Cyclic dehypoxanthine futalosine <=> 1,4-Dihydroxy-6-naphthoate + Glycerone (R08589, EC 4.1.99.29). Catalysed by 5,8-dihydroxy-2-naphthoate synthase: B4V02_04880.

## Further reactions
  Chorismate <=> Isochorismate (R01717, EC 5.4.4.2). Catalysed by isochorismate synthase: B4V02_18075.
  4-Hydroxybenzoate + all-trans-Polyprenyl diphosphate => 4-Hydroxy-3-polyprenylbenzoate. all-trans-Polyprenyl diphosphate + 4-Hydroxybenzoate <=> 4-Hydroxy-3-polyprenylbenzoate + Diphosphate (R05000, EC 2.5.1.39). Catalysed by 4-hydroxybenzoate polyprenyltransferase: B4V02_10485.
  2-Methoxy-6-all-trans-polyprenyl-1,4-benzoquinol => 5-Methoxy-2-methyl-3-(all-trans-polyprenyl)benzene-1,4-diol. S-Adenosyl-L-methionine + 2-Methoxy-6-all-trans-polyprenyl-1,4-benzoquinol <=> S-Adenosyl-L-homocysteine + 5-Methoxy-2-methyl-3-(all-trans-polyprenyl)benzene-1,4-diol (R09737, EC 2.1.1.201). Catalysed by demethylmenaquinone methyltransferase / 2-methoxy-6-polyprenyl-1,4-benzoquinol methylase: B4V02_10480.
  Demethylmenaquinol => Menaquinol. Demethylmenaquinol + S-Adenosyl-L-methionine <=> Menaquinol + S-Adenosyl-L-homocysteine (R09736, EC 2.1.1.163). Catalysed by demethylmenaquinone methyltransferase / 2-methoxy-6-polyprenyl-1,4-benzoquinol methylase: B4V02_10480.
  4-Hydroxy-3-polyprenylbenzoate => 2-Polyprenylphenol. 2-Polyprenylphenol + CO2 <=> 4-Hydroxy-3-polyprenylbenzoate (R04985, EC 4.1.1.98). Catalysed by flavin prenyltransferase: B4V02_10490, B4V02_23085.
  Phylloquinone => Phylloquinol. Phylloquinone + NADH + H+ <=> Phylloquinol + NAD+ (R03816, EC 1.6.5.2). Catalysed by NAD(P)H dehydrogenase (quinone): B4V02_21735, B4V02_15660, B4V02_07130; NAD(P)H dehydrogenase (quinone): B4V02_04005; NAD(P)H dehydrogenase (quinone): B4V02_00095.
  Menaquinone => Menaquinol. Menaquinone + H+ + NADH <=> Menaquinol + NAD+ (R02964, EC 1.6.5.2). Catalysed by NAD(P)H dehydrogenase (quinone): B4V02_21735, B4V02_15660, B4V02_07130; NAD(P)H dehydrogenase (quinone): B4V02_04005; NAD(P)H dehydrogenase (quinone): B4V02_00095.
  2-Polyprenyl-6-methoxy-1,4-benzoquinone + S-Adenosyl-L-methionine <=> 2-Polyprenyl-3-methyl-6-methoxy-1,4-benzoquinone + S-Adenosyl-L-homocysteine (R08774). Catalysed by demethylmenaquinone methyltransferase / 2-methoxy-6-polyprenyl-1,4-benzoquinol methylase: B4V02_10480.
